Pathway: beta-Lactam resistance - Enterobacteriaceae bacterium S05
KEGG pathway ebu01501
Organism: Enterobacteriaceae bacterium S05 (Prokaryotes > Bacteria > Enterobacteria > unclassified Enterobacteriaceae)
The steps and any description are KEGG's general ones. This genome's genes are matched to them by orthology.
Class: Human Diseases > Drug resistance: antimicrobial

Interactions and regulation (reference wiring, genes placed by orthology)
  Key: -> activation, -| inhibition, => induced expression, =| repressed expression, --- binding, -+- dissociation, ..> indirect effect, -/- lost interaction, ... state change.
  CUC76_06515 [ompF] -> beta-Lactam antibiotics
  beta-Lactam antibiotics -| mrdA/CUC76_08055 [mrdA]; CUC76_11195 [ftsI]/CUC76_24860 [ftsI]; the complex of CUC76_08640 [acrB] group (CUC76_08640 [acrB], CUC76_09355 [acrB], CUC76_15930 [acrB], CUC76_00695 [adeB]) + CUC76_08645 [acrA]/CUC76_09350 [acrA]/CUC76_15935 [acrA] + CUC76_19060 [tolC] group (CUC76_19060 [tolC], CUC76_03615 [oprM], CUC76_15925 [oprM], CUC76_23580 [oprM])
  beta-Lactam antibiotics -> CUC76_09615 [ampG]; oppD group (oppD, CUC76_04120 [oppA], CUC76_06320 [oppA], CUC76_25500 [oppA], CUC76_25505 [oppB], CUC76_25510 [oppC], CUC76_25520 [oppF]) (indirect effect)
  CUC76_23235 [ompC] -> beta-Lactam antibiotics
  CUC76_00670 [adeS] -> CUC76_00695 [adeB] (indirect effect)
  CUC76_02955 [blaLEN] -| beta-Lactam antibiotics
  CUC76_00675 [adeR] -> CUC76_00695 [adeB] (indirect effect)

Genes
  CUC76_06515: hypothetical protein [K09476]
  CUC76_23235: phosphoporin PhoE [K09475]
  CUC76_09615: muropeptide transporter AmpG [K08218]
  CUC76_04120: oligopeptide ABC transporter substrate-binding protein OppA [K15580]
  CUC76_06320: oligopeptide ABC transporter substrate-binding protein OppA [K15580]
  CUC76_25500: oligopeptide ABC transporter substrate-binding protein OppA [K15580]
  CUC76_25505: oligopeptide ABC transporter permease OppB [K15581]
  CUC76_25510: oligopeptide ABC transporter permease OppC [K15582]
  oppD (CUC76_25515): oligopeptide ABC transporter ATP-binding protein OppD [K15583]
  CUC76_25520: ABC transporter ATP-binding protein [K10823]
  CUC76_08645: efflux RND transporter periplasmic adaptor subunit [K03585]
  CUC76_09350: MexE family multidrug efflux RND transporter periplasmic adaptor subunit [K03585]
  CUC76_15935: efflux transporter periplasmic adaptor subunit [K03585]
  CUC76_08640: hydrophobe/amphiphile efflux-1 family RND transporter [K18138]
  CUC76_09355: multidrug efflux RND transporter permease subunit [K18138]
  CUC76_15930: hydrophobe/amphiphile efflux-1 family RND transporter [K18138]
  CUC76_03615: transporter [K18139]
  CUC76_15925: multidrug transporter [K18139]
  CUC76_23580: multidrug transporter permease [K18139]
  CUC76_00670: sensor histidine kinase [K18143; EC 2.7.13.3]
  CUC76_00675: DNA-binding response regulator [K18144]
  CUC76_00695: multidrug efflux RND transporter permease subunit [K18146]
  CUC76_19060: outer membrane channel protein TolC [K12340]
  mrdA (CUC76_02035): penicillin-binding protein 2 [K05515; EC 3.4.16.4]
  CUC76_08055: penicillin-binding protein 2 [K05515; EC 3.4.16.4]
  CUC76_11195: peptidoglycan glycosyltransferase FtsI [K03587; EC 3.4.16.4]
  CUC76_24860: peptidoglycan glycosyltransferase FtsI [K03587; EC 3.4.16.4]
  CUC76_02955: class A beta-lactamase [K18796; EC 3.5.2.6]
